Ergot alkaloid biosynthesis in Cercospora berteroae

Class: Alkaloid biosynthesis. Proteins placed by automatic annotation (unreviewed entries).

Other members. Genes: CBER1_11378 (A0A2S6CKY5)
